# Nitrotoluene degradation - Chitinimonas koreensis
KEGG pathway cks00633
Organism: Chitinimonas koreensis (Prokaryotes > Bacteria > Betaproteobacteria > Chitinimonas)
Genes are placed on KEGG's reference pathway by orthology. The organism may not use every step.
Class: Metabolism > Xenobiotics biodegradation and metabolism

Reactions:
- Trinitrotoluene => 4-Hydroxylamino-2,6-dinitrotoluene. Trinitrotoluene + 2 NADPH + 2 H+ <=> 4-Hydroxylamino-2,6-dinitrotoluene + 2 NADP+ + H2O (R08014, EC 1.-.-.-). Catalysed by N-ethylmaleimide reductase: H9L41_17530, H9L41_20550.
- Trinitrotoluene => 4-Hydroxylamino-2,6-dinitrotoluene. Trinitrotoluene + 2 NADH + 2 H+ <=> 4-Hydroxylamino-2,6-dinitrotoluene + 2 NAD+ + H2O (R08017, EC 1.-.-.-). Catalysed by N-ethylmaleimide reductase: H9L41_17530, H9L41_20550.
- Trinitrotoluene => 2-Hydroxylamino-4,6-dinitrotoluene. Trinitrotoluene + 2 NADH + 2 H+ <=> 2-Hydroxylamino-4,6-dinitrotoluene + 2 NAD+ + H2O (R08042, EC 1.-.-.-). Catalysed by N-ethylmaleimide reductase: H9L41_17530, H9L41_20550.
